Oxidative phosphorylation in Habropoda laboriosa

Class: Energy metabolism. Proteins placed by automatic annotation (unreviewed entries).

Member: cytochrome-c oxidase (EC 7.1.1.9). Genes: WH47_03834 (A0A0L7QVC4), WH47_02261 (A0A0L7QZS6)
  4 Fe(II)-[cytochrome c] + O2 + 8 H(+)(in) = 4 Fe(III)-[cytochrome c] + 2 H2O + 4 H(+)(out) [RHEA:11436]
Other members. Genes: WH47_01536 (A0A0L7R0L0), WH47_00265 (A0A0L7R1P1), WH47_07494 (A0A0L7RG01)
